# Protein biosynthesis > ribosome biogenesis > rRNA maturation > rRNA methylation > MRM1-type rRNA methyltransferase

Organism: Solanum tuberosum
Source: MapMan bin assignment (Mercator4 v7, UniTato)

Genes assigned to this bin (1):
- Soltu.DM.05G013010

Identifier: 17.1.1.10.13
Parent bin: Protein biosynthesis > ribosome biogenesis > rRNA maturation > rRNA methylation
